Mycolic acid biosynthesis in Micromonospora rosaria

Class: Lipid metabolism. Proteins placed by automatic annotation (unreviewed entries).

Member: enoyl-[acyl-carrier-protein] reductase (NADH) (EC 1.3.1.9). Genes: AWW66_28615 (A0A136PJP9), AWW66_09060 (A0A136PV29), AWW66_01270 (A0A136Q052)
  a 2,3-saturated acyl-[ACP] + NAD(+) = a (2E)-enoyl-[ACP] + NADH + H(+) [RHEA:10240]
